Pathway: Fatty acid elongation - Natator depressus (flatback sea turtle)
KEGG pathway nds00062
Organism: Natator depressus (flatback sea turtle) (Eukaryotes > Animals > Reptiles > Testudines)
Projected from a reference pathway through KEGG orthologs, so not all of it need apply to this organism.
Only part of this genome's gene assignments is listed here.
Class: Metabolism > Lipid metabolism

Fatty acid elongation in mitochondria (module M00085, complete in this genome)
Step 1: Acyl-CoA + Acetyl-CoA => 3-Oxoacyl-CoA. Acyl-CoA + Acetyl-CoA <=> CoA + 3-Oxoacyl-CoA (R00391, EC 2.3.1.16). Catalysed by acetyl-CoA acyltransferase 2: ACAA2 (141987211); acetyl-CoA acyltransferase: HADHB (141984342).
Step 2: 3-Oxoacyl-CoA <=> (3S)-3-Hydroxyacyl-CoA. (3S)-3-Hydroxyacyl-CoA + NAD+ <=> 3-Oxoacyl-CoA + NADH + H+ (R01778, EC 1.1.1.211). Catalysed by enoyl-CoA hydratase / long-chain 3-hydroxyacyl-CoA dehydrogenase: HADHA (141984341).
Step 3: (3S)-3-Hydroxyacyl-CoA <=> trans-2,3-Dehydroacyl-CoA. (3S)-3-Hydroxyacyl-CoA <=> trans-2,3-Dehydroacyl-CoA + H2O (R02685, EC 4.2.1.17). Catalysed by enoyl-CoA hydratase: ECHS1 (141990860); enoyl-CoA hydratase / long-chain 3-hydroxyacyl-CoA dehydrogenase: HADHA.
Step 4: trans-2,3-Dehydroacyl-CoA => Acyl-CoA. Acyl-CoA + NADP+ <=> trans-2,3-Dehydroacyl-CoA + NADPH + H+ (R07162, EC 1.3.1.38). Catalysed by mitochondrial enoyl-[acyl-carrier protein] reductase / trans-2-enoyl-CoA reductase: MECR (141974715).
Step 5: From the substrate of step 1: Butanoyl-CoA + Acetyl-CoA => 3-Oxohexanoyl-CoA. Acetyl-CoA + Butanoyl-CoA <=> CoA + 3-Oxohexanoyl-CoA (R01177, EC 2.3.1.16). Catalysed by acetyl-CoA acyltransferase 2: ACAA2; acetyl-CoA acyltransferase: HADHB.
Step 6: 3-Oxohexanoyl-CoA <=> (S)-Hydroxyhexanoyl-CoA. (S)-Hydroxyhexanoyl-CoA + NAD+ <=> 3-Oxohexanoyl-CoA + NADH + H+ (R04748, EC 1.1.1.211). Catalysed by enoyl-CoA hydratase / long-chain 3-hydroxyacyl-CoA dehydrogenase: HADHA.
Step 7: (S)-Hydroxyhexanoyl-CoA <=> trans-Hex-2-enoyl-CoA. (S)-Hydroxyhexanoyl-CoA <=> trans-Hex-2-enoyl-CoA + H2O (R04749, EC 4.2.1.17). Catalysed by enoyl-CoA hydratase: ECHS1; enoyl-CoA hydratase / long-chain 3-hydroxyacyl-CoA dehydrogenase: HADHA.
Step 8: trans-Hex-2-enoyl-CoA => Hexanoyl-CoA. trans-Hex-2-enoyl-CoA + NADPH + H+ <=> Hexanoyl-CoA + NADP+ (R06985, EC 1.3.1.38). Catalysed by mitochondrial enoyl-[acyl-carrier protein] reductase / trans-2-enoyl-CoA reductase: MECR.
Step 9: Hexanoyl-CoA + Acetyl-CoA => 3-Oxooctanoyl-CoA. Hexanoyl-CoA + Acetyl-CoA <=> CoA + 3-Oxooctanoyl-CoA (R04747, EC 2.3.1.16). Catalysed by acetyl-CoA acyltransferase 2: ACAA2; acetyl-CoA acyltransferase: HADHB.
Step 10: 3-Oxooctanoyl-CoA <=> (S)-3-Hydroxyoctanoyl-CoA. (S)-3-Hydroxyoctanoyl-CoA + NAD+ <=> 3-Oxooctanoyl-CoA + NADH + H+ (R04745, EC 1.1.1.211). Catalysed by enoyl-CoA hydratase / long-chain 3-hydroxyacyl-CoA dehydrogenase: HADHA.
Step 11: (S)-3-Hydroxyoctanoyl-CoA <=> trans-Oct-2-enoyl-CoA. (S)-3-Hydroxyoctanoyl-CoA <=> trans-Oct-2-enoyl-CoA + H2O (R04746, EC 4.2.1.17). Catalysed by enoyl-CoA hydratase: ECHS1; enoyl-CoA hydratase / long-chain 3-hydroxyacyl-CoA dehydrogenase: HADHA.
Step 12: trans-Oct-2-enoyl-CoA => Octanoyl-CoA. Octanoyl-CoA + NADP+ <=> trans-Oct-2-enoyl-CoA + NADPH + H+ (R03776, EC 1.3.1.38). Catalysed by mitochondrial enoyl-[acyl-carrier protein] reductase / trans-2-enoyl-CoA reductase: MECR.
Step 13: Octanoyl-CoA + Acetyl-CoA => 3-Oxodecanoyl-CoA. Octanoyl-CoA + Acetyl-CoA <=> CoA + 3-Oxodecanoyl-CoA (R03778, EC 2.3.1.16). Catalysed by acetyl-CoA acyltransferase 2: ACAA2; acetyl-CoA acyltransferase: HADHB.
Step 14: 3-Oxodecanoyl-CoA <=> (S)-Hydroxydecanoyl-CoA. (S)-Hydroxydecanoyl-CoA + NAD+ <=> 3-Oxodecanoyl-CoA + NADH + H+ (R04743, EC 1.1.1.211). Catalysed by enoyl-CoA hydratase / long-chain 3-hydroxyacyl-CoA dehydrogenase: HADHA.
Step 15: (S)-Hydroxydecanoyl-CoA <=> trans-Dec-2-enoyl-CoA. (S)-Hydroxydecanoyl-CoA <=> trans-Dec-2-enoyl-CoA + H2O (R04744, EC 4.2.1.17). Catalysed by enoyl-CoA hydratase: ECHS1; enoyl-CoA hydratase / long-chain 3-hydroxyacyl-CoA dehydrogenase: HADHA.
Step 16: trans-Dec-2-enoyl-CoA => Decanoyl-CoA. Decanoyl-CoA + NADP+ <=> trans-Dec-2-enoyl-CoA + NADPH + H+ (R04753, EC 1.3.1.38). Catalysed by mitochondrial enoyl-[acyl-carrier protein] reductase / trans-2-enoyl-CoA reductase: MECR.
Step 17: Decanoyl-CoA + Acetyl-CoA => 3-Oxododecanoyl-CoA. Decanoyl-CoA + Acetyl-CoA <=> CoA + 3-Oxododecanoyl-CoA (R04742, EC 2.3.1.16). Catalysed by acetyl-CoA acyltransferase 2: ACAA2; acetyl-CoA acyltransferase: HADHB.
Step 18: 3-Oxododecanoyl-CoA <=> (S)-3-Hydroxydodecanoyl-CoA. (S)-3-Hydroxydodecanoyl-CoA + NAD+ <=> 3-Oxododecanoyl-CoA + NADH + H+ (R04741, EC 1.1.1.211). Catalysed by enoyl-CoA hydratase / long-chain 3-hydroxyacyl-CoA dehydrogenase: HADHA.
Step 19: (S)-3-Hydroxydodecanoyl-CoA <=> 2-trans-Dodecenoyl-CoA. (S)-3-Hydroxydodecanoyl-CoA <=> 2-trans-Dodecenoyl-CoA + H2O (R04170, EC 4.2.1.17). Catalysed by enoyl-CoA hydratase: ECHS1; enoyl-CoA hydratase / long-chain 3-hydroxyacyl-CoA dehydrogenase: HADHA.
Step 20: 2-trans-Dodecenoyl-CoA => Lauroyl-CoA. Lauroyl-CoA + NADP+ <=> 2-trans-Dodecenoyl-CoA + NADPH + H+ (R03856, EC 1.3.1.38). Catalysed by mitochondrial enoyl-[acyl-carrier protein] reductase / trans-2-enoyl-CoA reductase: MECR.
Step 21: Lauroyl-CoA + Acetyl-CoA => 3-Oxotetradecanoyl-CoA. Lauroyl-CoA + Acetyl-CoA <=> CoA + 3-Oxotetradecanoyl-CoA (R03858, EC 2.3.1.16). Catalysed by acetyl-CoA acyltransferase 2: ACAA2; acetyl-CoA acyltransferase: HADHB.
Step 22: 3-Oxotetradecanoyl-CoA <=> (S)-3-Hydroxytetradecanoyl-CoA. (S)-3-Hydroxytetradecanoyl-CoA + NAD+ <=> 3-Oxotetradecanoyl-CoA + NADH (R04739, EC 1.1.1.211). Catalysed by enoyl-CoA hydratase / long-chain 3-hydroxyacyl-CoA dehydrogenase: HADHA.
Step 23: (S)-3-Hydroxytetradecanoyl-CoA <=> trans-Tetradec-2-enoyl-CoA. (S)-3-Hydroxytetradecanoyl-CoA <=> trans-Tetradec-2-enoyl-CoA + H2O (R04740, EC 4.2.1.17). Catalysed by enoyl-CoA hydratase: ECHS1; enoyl-CoA hydratase / long-chain 3-hydroxyacyl-CoA dehydrogenase: HADHA.
Step 24: trans-Tetradec-2-enoyl-CoA => Tetradecanoyl-CoA. Tetradecanoyl-CoA + NADP+ <=> trans-Tetradec-2-enoyl-CoA + NADPH + H+ (R03989, EC 1.3.1.38). Catalysed by mitochondrial enoyl-[acyl-carrier protein] reductase / trans-2-enoyl-CoA reductase: MECR.
Step 25: Tetradecanoyl-CoA + Acetyl-CoA => 3-Oxopalmitoyl-CoA. Tetradecanoyl-CoA + Acetyl-CoA <=> CoA + 3-Oxopalmitoyl-CoA (R03991, EC 2.3.1.16). Catalysed by acetyl-CoA acyltransferase 2: ACAA2; acetyl-CoA acyltransferase: HADHB.
Step 26: 3-Oxopalmitoyl-CoA <=> (S)-3-Hydroxyhexadecanoyl-CoA. (S)-3-Hydroxyhexadecanoyl-CoA + NAD+ <=> 3-Oxopalmitoyl-CoA + NADH + H+ (R04737, EC 1.1.1.211). Catalysed by enoyl-CoA hydratase / long-chain 3-hydroxyacyl-CoA dehydrogenase: HADHA.
Step 27: (S)-3-Hydroxyhexadecanoyl-CoA <=> trans-Hexadec-2-enoyl-CoA. (S)-3-Hydroxyhexadecanoyl-CoA <=> trans-Hexadec-2-enoyl-CoA + H2O (R04738, EC 4.2.1.17). Catalysed by enoyl-CoA hydratase: ECHS1; enoyl-CoA hydratase / long-chain 3-hydroxyacyl-CoA dehydrogenase: HADHA.
Step 28: trans-Hexadec-2-enoyl-CoA => Palmitoyl-CoA. Palmitoyl-CoA + NADP+ <=> trans-Hexadec-2-enoyl-CoA + NADPH + H+ (R01278, EC 1.3.1.38). Catalysed by mitochondrial enoyl-[acyl-carrier protein] reductase / trans-2-enoyl-CoA reductase: MECR.

Further reactions
- Palmitoyl-CoA => Hexadecanoic acid. Palmitoyl-CoA + H2O <=> CoA + Hexadecanoic acid (R01274, EC 3.1.2.2, 3.1.2.22). Catalysed by palmitoyl-protein thioesterase: PPT1 (141974429), PPT2 (141998197); acyl-coenzyme A thioesterase 7: ACOT7 (142000716).
- Malonyl-CoA + Very-long-chain acyl-CoA => Very-long-chain 3-oxoacyl-CoA. Very-long-chain acyl-CoA + Malonyl-CoA <=> Very-long-chain 3-oxoacyl-CoA + CO2 + CoA (R10825, EC 2.3.1.199). Catalysed by elongation of very long chain fatty acids protein 6: ELOVL6 (141986344), ELOVL3 (141990825); elongation of very long chain fatty acids protein 5: ELOVL5 (141984639); elongation of very long chain fatty acids protein 4: ELOVL4 (141984713), 141985054; elongation of very long chain fatty acids protein 7: ELOVL7 (141988123).
- Very-long-chain 3-oxoacyl-CoA => Very-long-chain (3R)-3-hydroxyacyl-CoA. Very-long-chain (3R)-3-hydroxyacyl-CoA + NADP+ <=> Very-long-chain 3-oxoacyl-CoA + NADPH + H+ (R10826, EC 1.1.1.330). Catalysed by 17beta-estradiol 17-dehydrogenase / very-long-chain 3-oxoacyl-CoA reductase: 141976794, HSD17B12 (141989063).
- Very-long-chain (3R)-3-hydroxyacyl-CoA => Very-long-chain trans-2,3-dehydroacyl-CoA. Very-long-chain (3R)-3-hydroxyacyl-CoA <=> Very-long-chain trans-2,3-dehydroacyl-CoA + H2O (R10827, EC 4.2.1.134). Catalysed by very-long-chain (3R)-3-hydroxyacyl-CoA dehydratase: HACD1 (141983191), HACD4 (141987752), HACD3 (141995397), HACD2 (141995761).
- Very-long-chain trans-2,3-dehydroacyl-CoA => Long-chain acyl-CoA. Very-long-chain acyl-CoA + NADP+ <=> Very-long-chain trans-2,3-dehydroacyl-CoA + NADPH + H+ (R10828, EC 1.3.1.93). Catalysed by very-long-chain enoyl-CoA reductase: TECR (141974789), 141992349.
- Long-chain acyl-CoA => Long-chain fatty acid. Long-chain acyl-CoA + H2O <=> Long-chain fatty acid + CoA (R09450, EC 3.1.2.2). Catalysed by acyl-coenzyme A thioesterase THEM4: 141977169; acyl-coenzyme A thioesterase 7: ACOT7; acyl-coenzyme A thioesterase MBLAC2: MBLAC2 (141987476).

Modules complete in this genome
- Fatty acid elongation in endoplasmic reticulum (M00415)
- Fatty acid elongation in mitochondria (M00085)
